One subsystem of EMBL GEMs Rhodospirillum centenum SW SW ATCC 51521, a genome-scale metabolic model of Rhodospirillum centenum SW SW ATCC 51521: 14 reactions and 1 gene.
The model file names no subsystems; reactions are grouped by the subsystem or pathway that their identifiers have in BiGG, VMH, KEGG or MetaCyc, so a group may be only a fragment of its pathway.

- CoA + C10:0-Medium-chain length Polyhydroxyalkanoate. -> (R)-Hydroxydecanoyl-CoA + Medium-chain length Polyhydroxyalkanoate growing. in the cytosol. DPHAPC100, no gene assigned.
- (R)-Hydroxydecanoyl-CoA + Medium-chain length Polyhydroxyalkanoate growing. -> CoA + C10:0-Medium-chain length Polyhydroxyalkanoate. in the cytosol. PHAPC100, encoded by WP_012566500.1.
- (R)-3-Hydroxydodecanoyl-CoA + Medium-chain length Polyhydroxyalkanoate growing. -> CoA + C12:0-Medium-chain length Polyhydroxyalkanoate. in the cytosol. PHAPC120, encoded by WP_012566500.1.
- CoA + C12:0-Medium-chain length Polyhydroxyalkanoate. -> (R)-3-Hydroxydodecanoyl-CoA + Medium-chain length Polyhydroxyalkanoate growing. in the cytosol. DPHAPC120, no gene assigned.
- (R)-Hydroxydodecanoyl-5-en-CoA + Medium-chain length Polyhydroxyalkanoate growing. -> CoA + C12:1-Medium-chain length Polyhydroxyalkanoate. in the cytosol. PHAPC121, encoded by WP_012566500.1.
- CoA + C12:1-Medium-chain length Polyhydroxyalkanoate. -> (R)-Hydroxydodecanoyl-5-en-CoA + Medium-chain length Polyhydroxyalkanoate growing. in the cytosol. DPHAPC121, no gene assigned.
- (R)-3-hydroxytetradecanoyl-coa + Medium-chain length Polyhydroxyalkanoate growing. -> CoA + C14:0-Medium-chain length Polyhydroxyalkanoate. in the cytosol. PHAPC140, encoded by WP_012566500.1.
- CoA + C14:0-Medium-chain length Polyhydroxyalkanoate. -> (R)-3-hydroxytetradecanoyl-coa + Medium-chain length Polyhydroxyalkanoate growing. in the cytosol. DPHAPC140, no gene assigned.
- (R)-3-hydroxy-cis-myristol-7-eoyl-CoA + Medium-chain length Polyhydroxyalkanoate growing. -> CoA + C14:1-Medium-chain length Polyhydroxyalkanoate. in the cytosol. PHAPC141, encoded by WP_012566500.1.
- CoA + C14:1-Medium-chain length Polyhydroxyalkanoate. -> (R)-3-hydroxy-cis-myristol-7-eoyl-CoA + Medium-chain length Polyhydroxyalkanoate growing. in the cytosol. DPHAPC141, no gene assigned.
- (R)-Hydroxyhexanoyl-CoA + Medium-chain length Polyhydroxyalkanoate growing. -> CoA + C6:0-Medium-chain length Polyhydroxyalkanoate in the cytosol. PHAPC60, encoded by WP_012566500.1.
- CoA + C6:0-Medium-chain length Polyhydroxyalkanoate -> (R)-Hydroxyhexanoyl-CoA + Medium-chain length Polyhydroxyalkanoate growing. in the cytosol. DPHAPC60, no gene assigned.
- (R)-Hydroxyoctanoyl-CoA + Medium-chain length Polyhydroxyalkanoate growing. -> CoA + C8:0-Medium-chain length Polyhydroxyalkanoate. in the cytosol. PHAPC80, encoded by WP_012566500.1.
- CoA + C8:0-Medium-chain length Polyhydroxyalkanoate. -> (R)-Hydroxyoctanoyl-CoA + Medium-chain length Polyhydroxyalkanoate growing. in the cytosol. DPHAPC80, no gene assigned.

Subsystem: PHAs Metabolism